Central Metabolism in Leptospira wolffii serovar Khorat str Khorat H2
Subsystem of EMBL GEMs Leptospira wolffii serovar Khorat str Khorat H2, a genome-scale metabolic model of Leptospira wolffii serovar Khorat str Khorat H2. It holds 3 reactions and 6 genes.
The model file names no subsystems; reactions are grouped by the subsystem or pathway that their identifiers have in BiGG, VMH, KEGG or MetaCyc, so a group may be only a fragment of its pathway.

1. Fumarate reductase / succinate dehydrogenase (irreversible) (periplasmic, membrane potential dissipating)
   Menaquinone 8 [cytosol] + Succinate [cytosol] + 2 H+ [periplasm] → Fumarate [cytosol] + 2 H+ [cytosol] + Menaquinol 8 [cytosol]
   Genes: WP_016544294.1 and WP_016544396.1 and WP_016544511.1

2. Glycerol-3-phosphate dehydrogenase (FAD), EC 1.1.99.5
   FAD + Glycerol 3-phosphate → Dihydroxyacetone phosphate + FADH2  (cytosol)
   Genes: WP_016544023.1 or WP_016544734.1

3. Gamma-hydroxybutyrate dehydrogenase (NADPH), EC 1.1.1.-, 1.1.1.
   H+ + NADPH + Succinic semialdehyde ⇌ Gamma-hydroxybutyrate + NADP+  (cytosol)
   Genes: WP_016544373.1